Pathway: Glyoxylate and dicarboxylate metabolism - Bombus huntii (Hunt bumble bee)
KEGG pathway bhun00630
Organism: Bombus huntii (Hunt bumble bee) (Eukaryotes > Animals > Insects > Hymenoptera)
Genes are placed on KEGG's reference pathway by orthology. The organism may not use every step.
Class: Metabolism > Carbohydrate metabolism

[Photorespiration (module M00532, partly present)]
1) D-Ribulose 1,5-bisphosphate => 2-Phosphoglycolate + 3-Phospho-D-glycerate. Reaction R03140. No gene is listed for this step.
2) 2-Phosphoglycolate => Glycolate. 2-Phosphoglycolate + H2O <=> Glycolate + Orthophosphate (R01334, EC 3.1.3.18). Catalysed by phosphoglycolate phosphatase: 126874284.
3) Glycolate + Oxygen <=> Glyoxylate + Hydrogen peroxide (R00475, EC 1.1.3.15). Catalysed by (S)-2-hydroxy-acid oxidase: Hao (126872150).
4) Hydrogen peroxide => Oxygen. 2 Hydrogen peroxide <=> Oxygen + 2 H2O (R00009, EC 1.11.1.6). Catalysed by catalase: Cat (126877300).
5) From the product of step 3: Glyoxylate + L-Glutamate => 2-Oxoglutarate + Glycine. Glycine + 2-Oxoglutarate <=> Glyoxylate + L-Glutamate (R00372, EC 2.6.1.44). Catalysed by alanine-glyoxylate transaminase / (R)-3-amino-2-methylpropionate-pyruvate transaminase: 126863873; alanine-glyoxylate transaminase / serine-glyoxylate transaminase / serine-pyruvate transaminase: Agxt (126875860).
- Alternative to step 5: Glyoxylate => Glycine. L-Alanine + Glyoxylate <=> Pyruvate + Glycine (R00369, EC 2.6.1.44). Catalysed by alanine-glyoxylate transaminase / (R)-3-amino-2-methylpropionate-pyruvate transaminase: 126863873; alanine-glyoxylate transaminase / serine-glyoxylate transaminase / serine-pyruvate transaminase: Agxt.
6) Glycine => L-Serine. 5,10-Methylenetetrahydrofolate + Glycine + H2O <=> Tetrahydrofolate + L-Serine (R00945, EC 2.1.2.1). Catalysed by glycine hydroxymethyltransferase: Shmt (126864024).
7) L-Serine + Glyoxylate <=> Hydroxypyruvate + Glycine (R00588, EC 2.6.1.45). Catalysed by alanine-glyoxylate transaminase / serine-glyoxylate transaminase / serine-pyruvate transaminase: Agxt.
8) Hydroxypyruvate => D-Glycerate. D-Glycerate + NAD+ <=> Hydroxypyruvate + NADH + H+ (R01388, EC 1.1.1.81). Catalysed by glyoxylate/hydroxypyruvate reductase: 126863647, 126871455. Alternatively: D-Glycerate + NADP+ <=> Hydroxypyruvate + NADPH + H+ (R01392, EC 1.1.1.79, 1.1.1.81). Catalysed by glyoxylate/hydroxypyruvate reductase: 126863647, 126871455.
9) D-Glycerate => 3-Phospho-D-glycerate. Reaction R01514. No gene is listed for this step.
10) From the product of step 7: Glycine => Ammonia. Glycine + Tetrahydrofolate + NAD+ <=> 5,10-Methylenetetrahydrofolate + Ammonia + CO2 + NADH + H+ (R01221, EC 1.4.1.27). Catalysed by glycine cleavage system P protein (glycine dehydrogenase): 126874170; dihydrolipoyl dehydrogenase: 126871134; glycine cleavage system T protein (aminomethyltransferase): 126873512; glycine cleavage system H protein: ppl (126863729).

[Glyoxylate cycle (module M00012, partly present)]
1) Acetyl-CoA + Oxaloacetate <=> Citrate. Citrate + CoA <=> Acetyl-CoA + H2O + Oxaloacetate (R00351, EC 2.3.3.1). Catalysed by citrate synthase: 126870842, 126870843, 126878198.
2) Citrate <=> cis-Aconitate. Citrate <=> cis-Aconitate + H2O (R01325, EC 4.2.1.3). Catalysed by aconitate hydratase: 126870036, 126873057.
3) cis-Aconitate <=> Isocitrate. Isocitrate <=> cis-Aconitate + H2O (R01900, EC 4.2.1.3). Catalysed by aconitate hydratase: 126870036, 126873057.
4) Isocitrate => Glyoxylate. Reaction R00479. No gene is listed for this step.
5) Acetyl-CoA + Glyoxylate => (S)-Malate. Reaction R00472 or R00473 then R10612. No gene is listed for this step.
6) (S)-Malate <=> Oxaloacetate. (S)-Malate + NAD+ <=> Oxaloacetate + NADH + H+ (R00342, EC 1.1.1.37). Catalysed by malate dehydrogenase: Mdh1 (126867711), 126873880; malate dehydrogenase: 126869816, 126872581, Mdh2 (126873905).

[Further reactions]
- Acetyl-CoA => Acetoacetyl-CoA. 2 Acetyl-CoA <=> CoA + Acetoacetyl-CoA (R00238, EC 2.3.1.9). Catalysed by acetyl-CoA C-acetyltransferase: Acat2 (126868296), Acat1 (126869596).
- Glycolate <=> Glyoxylate. Glycolate + NADP+ <=> Glyoxylate + NADPH + H+ (R00465, EC 1.1.1.79). Catalysed by glyoxylate/hydroxypyruvate reductase: 126863647, 126871455.
- L-Glutamate => L-Glutamine. ATP + L-Glutamate + Ammonia <=> ADP + Orthophosphate + L-Glutamine (R00253, EC 6.3.1.2). Catalysed by glutamine synthetase: Gs2 (126865401).
- Hydroxypyruvate <=> 2-Hydroxy-3-oxopropanoate (R01394, EC 5.3.1.22). Catalysed by hydroxypyruvate isomerase: Gip (126875414).
- D-Glycerate => 2-Phospho-D-glycerate. D-Glycerate + ATP <=> 2-Phospho-D-glycerate + ADP (R08572, EC 2.7.1.165). Catalysed by glycerate 2-kinase: 126865486, 126878345.
- Acetate => Acetyl-CoA. ATP + Acetate + CoA <=> AMP + Diphosphate + Acetyl-CoA (R00235, EC 6.2.1.1). Catalysed by acetyl-CoA synthetase: AcCoAS (126871877).
- N-Formylderivatives => Formate. L-Formylkynurenine + H2O <=> Formate + L-Kynurenine (R01959, EC 3.5.1.9). Catalysed by arylformamidase: KFase (126865405).

[Modules complete in this genome]
- Glycine cleavage system (M00621)
